Protein biosynthesis > ribosome biogenesis > large ribosomal subunit (LSU) > LSU proteome
Micromonas commoda, MapMan bin assignment (PLAZA 5.0)

Identifier: 17.1.2.1
Parent bin: Protein biosynthesis > ribosome biogenesis > large ribosomal subunit (LSU)
Child terms with annotated genes: Protein biosynthesis > ribosome biogenesis > large ribosomal subunit (LSU) > LSU proteome > component RPL3 (1); Protein biosynthesis > ribosome biogenesis > large ribosomal subunit (LSU) > LSU proteome > component RPL10a (1); Protein biosynthesis > ribosome biogenesis > large ribosomal subunit (LSU) > LSU proteome > component RPL11 (1); Protein biosynthesis > ribosome biogenesis > large ribosomal subunit (LSU) > LSU proteome > component RPL12 (1); Protein biosynthesis > ribosome biogenesis > large ribosomal subunit (LSU) > LSU proteome > component RPL13 (1); Protein biosynthesis > ribosome biogenesis > large ribosomal subunit (LSU) > LSU proteome > component RPL13a (1); Protein biosynthesis > ribosome biogenesis > large ribosomal subunit (LSU) > LSU proteome > component RPL14 (1); Protein biosynthesis > ribosome biogenesis > large ribosomal subunit (LSU) > LSU proteome > component RPL15 (1); Protein biosynthesis > ribosome biogenesis > large ribosomal subunit (LSU) > LSU proteome > component RPL17 (1); Protein biosynthesis > ribosome biogenesis > large ribosomal subunit (LSU) > LSU proteome > component RPL18 (1); Protein biosynthesis > ribosome biogenesis > large ribosomal subunit (LSU) > LSU proteome > component RPL18a (1); Protein biosynthesis > ribosome biogenesis > large ribosomal subunit (LSU) > LSU proteome > component RPL4 (1); Protein biosynthesis > ribosome biogenesis > large ribosomal subunit (LSU) > LSU proteome > component RPL19 (1); Protein biosynthesis > ribosome biogenesis > large ribosomal subunit (LSU) > LSU proteome > component RPL21 (1); Protein biosynthesis > ribosome biogenesis > large ribosomal subunit (LSU) > LSU proteome > component RPL22 (1); Protein biosynthesis > ribosome biogenesis > large ribosomal subunit (LSU) > LSU proteome > component RPL23 (1); Protein biosynthesis > ribosome biogenesis > large ribosomal subunit (LSU) > LSU proteome > component RPL23a (1); Protein biosynthesis > ribosome biogenesis > large ribosomal subunit (LSU) > LSU proteome > component RPL24 (1); Protein biosynthesis > ribosome biogenesis > large ribosomal subunit (LSU) > LSU proteome > component RPL26 (1); Protein biosynthesis > ribosome biogenesis > large ribosomal subunit (LSU) > LSU proteome > component RPL27 (1); Protein biosynthesis > ribosome biogenesis > large ribosomal subunit (LSU) > LSU proteome > component RPL27a (1); Protein biosynthesis > ribosome biogenesis > large ribosomal subunit (LSU) > LSU proteome > component RPL28 (1); Protein biosynthesis > ribosome biogenesis > large ribosomal subunit (LSU) > LSU proteome > component RPL5 (1); Protein biosynthesis > ribosome biogenesis > large ribosomal subunit (LSU) > LSU proteome > component RPL29 (1); Protein biosynthesis > ribosome biogenesis > large ribosomal subunit (LSU) > LSU proteome > component RPL30 (1); Protein biosynthesis > ribosome biogenesis > large ribosomal subunit (LSU) > LSU proteome > component RPL31 (1); Protein biosynthesis > ribosome biogenesis > large ribosomal subunit (LSU) > LSU proteome > component RPL32 (1); Protein biosynthesis > ribosome biogenesis > large ribosomal subunit (LSU) > LSU proteome > component RPL34 (1); Protein biosynthesis > ribosome biogenesis > large ribosomal subunit (LSU) > LSU proteome > component RPL35 (1); Protein biosynthesis > ribosome biogenesis > large ribosomal subunit (LSU) > LSU proteome > component RPL35a (1); Protein biosynthesis > ribosome biogenesis > large ribosomal subunit (LSU) > LSU proteome > component RPL36 (1); Protein biosynthesis > ribosome biogenesis > large ribosomal subunit (LSU) > LSU proteome > component RPL36a (1); Protein biosynthesis > ribosome biogenesis > large ribosomal subunit (LSU) > LSU proteome > component RPL37 (1); Protein biosynthesis > ribosome biogenesis > large ribosomal subunit (LSU) > LSU proteome > component RPL6 (1); Protein biosynthesis > ribosome biogenesis > large ribosomal subunit (LSU) > LSU proteome > component RPL37a (1); Protein biosynthesis > ribosome biogenesis > large ribosomal subunit (LSU) > LSU proteome > component RPL38 (1); Protein biosynthesis > ribosome biogenesis > large ribosomal subunit (LSU) > LSU proteome > component RPL39 (1); Protein biosynthesis > ribosome biogenesis > large ribosomal subunit (LSU) > LSU proteome > component RPL40 (1); Protein biosynthesis > ribosome biogenesis > large ribosomal subunit (LSU) > LSU proteome > component RPP0 (1); Protein biosynthesis > ribosome biogenesis > large ribosomal subunit (LSU) > LSU proteome > component RPP1 (1); Protein biosynthesis > ribosome biogenesis > large ribosomal subunit (LSU) > LSU proteome > component RPP2 (1); Protein biosynthesis > ribosome biogenesis > large ribosomal subunit (LSU) > LSU proteome > component RPL7 (1); Protein biosynthesis > ribosome biogenesis > large ribosomal subunit (LSU) > LSU proteome > component RPL7a (1); Protein biosynthesis > ribosome biogenesis > large ribosomal subunit (LSU) > LSU proteome > component RPL8 (1); Protein biosynthesis > ribosome biogenesis > large ribosomal subunit (LSU) > LSU proteome > component RPL9 (1); Protein biosynthesis > ribosome biogenesis > large ribosomal subunit (LSU) > LSU proteome > component RPL10 (1)

Protein biosynthesis > ribosome biogenesis > large ribosomal subunit (LSU) > LSU proteome > component RPL3 (1):
MCO01G195

Protein biosynthesis > ribosome biogenesis > large ribosomal subunit (LSU) > LSU proteome > component RPL10a (1):
- MCO03G396

Protein biosynthesis > ribosome biogenesis > large ribosomal subunit (LSU) > LSU proteome > component RPL11 (1):
- MCO01G342

Protein biosynthesis > ribosome biogenesis > large ribosomal subunit (LSU) > LSU proteome > component RPL12 (1):
- MCO01G447

Protein biosynthesis > ribosome biogenesis > large ribosomal subunit (LSU) > LSU proteome > component RPL13 (1):
- MCO05G321

Protein biosynthesis > ribosome biogenesis > large ribosomal subunit (LSU) > LSU proteome > component RPL13a (1):
- MCO01G046

Protein biosynthesis > ribosome biogenesis > large ribosomal subunit (LSU) > LSU proteome > component RPL14 (1):
MCO11G510

Protein biosynthesis > ribosome biogenesis > large ribosomal subunit (LSU) > LSU proteome > component RPL15 (1):
- MCO01G637

Protein biosynthesis > ribosome biogenesis > large ribosomal subunit (LSU) > LSU proteome > component RPL17 (1):
- MCO11G424

Protein biosynthesis > ribosome biogenesis > large ribosomal subunit (LSU) > LSU proteome > component RPL18 (1):
- MCO10G300

Protein biosynthesis > ribosome biogenesis > large ribosomal subunit (LSU) > LSU proteome > component RPL18a (1):
- MCO07G499

Protein biosynthesis > ribosome biogenesis > large ribosomal subunit (LSU) > LSU proteome > component RPL4 (1):
MCO08G206

Protein biosynthesis > ribosome biogenesis > large ribosomal subunit (LSU) > LSU proteome > component RPL19 (1):
MCO01G650

Protein biosynthesis > ribosome biogenesis > large ribosomal subunit (LSU) > LSU proteome > component RPL21 (1):
MCO08G285

Protein biosynthesis > ribosome biogenesis > large ribosomal subunit (LSU) > LSU proteome > component RPL22 (1):
MCO11G218

Protein biosynthesis > ribosome biogenesis > large ribosomal subunit (LSU) > LSU proteome > component RPL23 (1):
MCO16G353

Protein biosynthesis > ribosome biogenesis > large ribosomal subunit (LSU) > LSU proteome > component RPL23a (1):
- MCO14G186

Protein biosynthesis > ribosome biogenesis > large ribosomal subunit (LSU) > LSU proteome > component RPL24 (1):
MCO01G240

Protein biosynthesis > ribosome biogenesis > large ribosomal subunit (LSU) > LSU proteome > component RPL26 (1):
MCO15G193

Protein biosynthesis > ribosome biogenesis > large ribosomal subunit (LSU) > LSU proteome > component RPL27 (1):
MCO13G386

Protein biosynthesis > ribosome biogenesis > large ribosomal subunit (LSU) > LSU proteome > component RPL27a (1):
MCO07G554

Protein biosynthesis > ribosome biogenesis > large ribosomal subunit (LSU) > LSU proteome > component RPL28 (1):
MCO02G063

Protein biosynthesis > ribosome biogenesis > large ribosomal subunit (LSU) > LSU proteome > component RPL5 (1):
- MCO07G753

Protein biosynthesis > ribosome biogenesis > large ribosomal subunit (LSU) > LSU proteome > component RPL29 (1):
MCO02G339

Protein biosynthesis > ribosome biogenesis > large ribosomal subunit (LSU) > LSU proteome > component RPL30 (1):
- MCO05G205

Protein biosynthesis > ribosome biogenesis > large ribosomal subunit (LSU) > LSU proteome > component RPL31 (1):
MCO15G130

Protein biosynthesis > ribosome biogenesis > large ribosomal subunit (LSU) > LSU proteome > component RPL32 (1):
MCO14G293

Protein biosynthesis > ribosome biogenesis > large ribosomal subunit (LSU) > LSU proteome > component RPL34 (1):
MCO03G314

Protein biosynthesis > ribosome biogenesis > large ribosomal subunit (LSU) > LSU proteome > component RPL35 (1):
MCO01G442

Protein biosynthesis > ribosome biogenesis > large ribosomal subunit (LSU) > LSU proteome > component RPL35a (1):
MCO14G526

Protein biosynthesis > ribosome biogenesis > large ribosomal subunit (LSU) > LSU proteome > component RPL36 (1):
MCO01G485

Protein biosynthesis > ribosome biogenesis > large ribosomal subunit (LSU) > LSU proteome > component RPL36a (1):
MCO04G506

Protein biosynthesis > ribosome biogenesis > large ribosomal subunit (LSU) > LSU proteome > component RPL37 (1):
- MCO11G364

Protein biosynthesis > ribosome biogenesis > large ribosomal subunit (LSU) > LSU proteome > component RPL6 (1):
- MCO15G218

Protein biosynthesis > ribosome biogenesis > large ribosomal subunit (LSU) > LSU proteome > component RPL37a (1):
MCO06G200

Protein biosynthesis > ribosome biogenesis > large ribosomal subunit (LSU) > LSU proteome > component RPL38 (1):
- MCO02G190

Protein biosynthesis > ribosome biogenesis > large ribosomal subunit (LSU) > LSU proteome > component RPL39 (1):
MCO11G092

Protein biosynthesis > ribosome biogenesis > large ribosomal subunit (LSU) > LSU proteome > component RPL40 (1):
- MCO16G397

Protein biosynthesis > ribosome biogenesis > large ribosomal subunit (LSU) > LSU proteome > component RPP0 (1):
MCO12G365

Protein biosynthesis > ribosome biogenesis > large ribosomal subunit (LSU) > LSU proteome > component RPP1 (1):
MCO08G337

Protein biosynthesis > ribosome biogenesis > large ribosomal subunit (LSU) > LSU proteome > component RPP2 (1):
MCO03G073

Protein biosynthesis > ribosome biogenesis > large ribosomal subunit (LSU) > LSU proteome > component RPL7 (1):
MCO09G436

Protein biosynthesis > ribosome biogenesis > large ribosomal subunit (LSU) > LSU proteome > component RPL7a (1):
- MCO11G413

Protein biosynthesis > ribosome biogenesis > large ribosomal subunit (LSU) > LSU proteome > component RPL8 (1):
MCO03G019

Protein biosynthesis > ribosome biogenesis > large ribosomal subunit (LSU) > LSU proteome > component RPL9 (1):
MCO07G519

Protein biosynthesis > ribosome biogenesis > large ribosomal subunit (LSU) > LSU proteome > component RPL10 (1):
MCO01G089
